Fatty acid synthesis in Bacteroides helcogenes P 36 108
Subsystem of AGORA2 Bacteroides helcogenes P 36 108, a genome-scale metabolic model of Bacteroides helcogenes P 36 108, version 2.01. It holds 102 reactions and 13 genes.

1. enoyl-[acyl-carrier-protein] reductase (NADH) (n-C10:0) (EAR100x), EC 1.3.1.9
   proton + Nicotinamide adenine dinucleotide - reduced + trans-Dec-2-enoyl-[acyl-carrier protein] -> Decanoyl-ACP (n-C10:0ACP) + Nicotinamide adenine dinucleotide  (cytosol)
   Genes: BACHE_RS06680
   MetaNetX MNXR68768

2. 3-oxoacyl-[acyl-carrier-protein] synthase (n-C12:0) (3OAS120), EC 2.3.1.41
   Decanoyl-ACP (n-C10:0ACP) + proton + Malonyl-[acyl-carrier protein] -> 3-Oxododecanoyl-[acyl-carrier protein] + acyl carrier protein + Carbon dioxide  (cytosol)
   Genes: BACHE_RS02820 and (BACHE_RS01055 or BACHE_RS14625 or BACHE_RS08030)
   MetaNetX MNXR81381

3. 3-oxoacyl-[acyl-carrier-protein] reductase (n-C12:0) (3OAR120), EC 1.1.1.100
   3-Oxododecanoyl-[acyl-carrier protein] + proton + Nicotinamide adenine dinucleotide phosphate - reduced <-> (R)-3-Hydroxydodecanoyl-[acyl-carrier protein] + Nicotinamide adenine dinucleotide phosphate  (cytosol)
   Genes: BACHE_RS05625 or BACHE_RS14620
   MetaNetX MNXR68184

4. Fatty-acyl-ACP synthase (n-C14:0ACP), reversed (FAS140ACPrev)
   acyl carrier protein + Carbon dioxide + Water + Myristoyl-ACP (n-C14:0ACP) + 2 Nicotinamide adenine dinucleotide phosphate -> Dodecanoyl-ACP (n-C12:0ACP) + 3 proton + Malonyl-[acyl-carrier protein] + 2 Nicotinamide adenine dinucleotide phosphate - reduced  (cytosol)
   MetaNetX MNXR55397

5. 3-oxoacyl-[acyl-carrier-protein] synthase (n-C14:0) (3OAS140), EC 2.3.1.41
   Dodecanoyl-ACP (n-C12:0ACP) + proton + Malonyl-[acyl-carrier protein] -> 3-Oxotetradecanoyl-[acyl-carrier protein] + acyl carrier protein + Carbon dioxide  (cytosol)
   Genes: (BACHE_RS01055 or BACHE_RS08030 or BACHE_RS14625) and BACHE_RS02820
   MetaNetX MNXR81382

6. 3-oxoacyl-[acyl-carrier-protein] reductase (n-C14:0) (3OAR140), EC 1.1.1.100
   3-Oxotetradecanoyl-[acyl-carrier protein] + proton + Nicotinamide adenine dinucleotide phosphate - reduced <-> (R)-3-Hydroxytetradecanoyl-[acyl-carrier protein] + Nicotinamide adenine dinucleotide phosphate  (cytosol)
   Genes: BACHE_RS05625 or BACHE_RS14620
   MetaNetX MNXR68185

7. 3-oxoacyl-[acyl-carrier-protein] synthase (n-C10:0) (3OAS100), EC 2.3.1.41
   proton + Malonyl-[acyl-carrier protein] + Octanoyl-ACP (n-C8:0ACP) -> 3-Oxodecanoyl-[acyl-carrier protein] + acyl carrier protein + Carbon dioxide  (cytosol)
   Genes: (BACHE_RS01055 or BACHE_RS14625 or BACHE_RS08030) and BACHE_RS02820
   MetaNetX MNXR81380

8. 3-oxoacyl-[acyl-carrier-protein] reductase (n-C10:0) (3OAR100), EC 1.1.1.100
   3-Oxodecanoyl-[acyl-carrier protein] + proton + Nicotinamide adenine dinucleotide phosphate - reduced <-> (R)-3-Hydroxydecanoyl-[acyl-carrier protein] + Nicotinamide adenine dinucleotide phosphate  (cytosol)
   Genes: BACHE_RS05625 or BACHE_RS14620
   MetaNetX MNXR68183

9. 10-methyl-undecanoyl-ACPmalonyl-[acyl-carrier-protein] C-acyltransferase (decarboxylating) (3OAS10M11), EC 2.3.1.41
   10-methyl-undecanoyl-ACP + proton + Malonyl-[acyl-carrier protein] -> 12-methyl-3-oxo-tridecanoyl-ACP + acyl carrier protein + Carbon dioxide  (cytosol)
   Genes: (BACHE_RS14625 or BACHE_RS08030 or BACHE_RS01055) and BACHE_RS02820
   MetaNetX MNXR47572

10. 12-methyl-3-oxo-tridecanoyl-ACPNADP+ oxidoreductase (3OAR12M13), EC 1.1.1.100
   12-methyl-3-oxo-tridecanoyl-ACP + proton + Nicotinamide adenine dinucleotide phosphate - reduced <-> 12-methyl-3-hydroxy-tridecanoyl-ACP + Nicotinamide adenine dinucleotide phosphate  (cytosol)
   Genes: BACHE_RS14620 or BACHE_RS05625
   MetaNetX MNXR27700

11. 10-methyl-dodecanoyl-ACPmalonyl-[acyl-carrier-protein] C-acyltransferase (decarboxylating) (3OAS10M12), EC 2.3.1.41
   10-methyl-dodecanoyl-ACP + proton + Malonyl-[acyl-carrier protein] -> 12-methyl-3-oxo-tetra-decanoyl-ACP + acyl carrier protein + Carbon dioxide  (cytosol)
   Genes: (BACHE_RS08030 or BACHE_RS14625 or BACHE_RS01055) and BACHE_RS02820
   MetaNetX MNXR47558

12. 12-methyl-3-oxo-tetra-decanoyl-ACPNADP+ oxidoreductase (3OAR12M14), EC 1.1.1.100
   12-methyl-3-oxo-tetra-decanoyl-ACP + proton + Nicotinamide adenine dinucleotide phosphate - reduced <-> 12-methyl-3-hydroxy-tetra-decanoyl-ACP + Nicotinamide adenine dinucleotide phosphate  (cytosol)
   Genes: BACHE_RS14620 or BACHE_RS05625
   MetaNetX MNXR27650

13. 12-methyl-3-hydroxy-tetra-decanoyl-ACP hydro-lyase (3HAD12M14), EC 4.2.1.59
   12-methyl-3-hydroxy-tetra-decanoyl-ACP -> 12-methyl-trans-tetra-dec-2-enoyl-ACP + Water  (cytosol)
   MetaNetX MNXR27651

14. 12-methyl-trans-tetra-dec-2-enoyl-ACPNAD+ oxidoreductase (A-specific) (EAR12M14x), EC 1.3.1.9
   12-methyl-trans-tetra-dec-2-enoyl-ACP + proton + Nicotinamide adenine dinucleotide - reduced -> 12-methyl-tetra-decanoyl-ACP + Nicotinamide adenine dinucleotide  (cytosol)
   Genes: BACHE_RS06680
   MetaNetX MNXR27711

15. 12-methyl-tetra-decanoyl-ACPmalonyl-[acyl-carrier-protein] C-acyltransferase (decarboxylating) (3OAS12M14), EC 2.3.1.41
   12-methyl-tetra-decanoyl-ACP + proton + Malonyl-[acyl-carrier protein] -> 14-methyl-3-oxo-hexa-decanoyl-ACP + acyl carrier protein + Carbon dioxide  (cytosol)
   Genes: BACHE_RS02820 and (BACHE_RS01055 or BACHE_RS08030 or BACHE_RS14625)
   MetaNetX MNXR47559

16. 14-methyl-3-oxo-hexa-decanoyl-ACPNADP+ oxidoreductase (3OAR14M16), EC 1.1.1.100
   14-methyl-3-oxo-hexa-decanoyl-ACP + proton + Nicotinamide adenine dinucleotide phosphate - reduced <-> 14-methyl-3-hydroxy-hexa-decanoyl-ACP + Nicotinamide adenine dinucleotide phosphate  (cytosol)
   Genes: BACHE_RS05625 or BACHE_RS14620
   MetaNetX MNXR27654

17. 14-methyl-3-hydroxy-hexa-decanoyl-ACP hydro-lyase (3HAD14M16), EC 4.2.1.59
   14-methyl-3-hydroxy-hexa-decanoyl-ACP -> 14-methyl-trans-hexa-dec-2-enoyl-ACP + Water  (cytosol)
   MetaNetX MNXR27655

18. 14-methyl-trans-hexa-dec-2-enoyl-ACPNAD+ oxidoreductase (A-specific) (EAR14M16x), EC 1.3.1.9
   14-methyl-trans-hexa-dec-2-enoyl-ACP + proton + Nicotinamide adenine dinucleotide - reduced -> 14-methyl-hexa-decanoyl-ACP + Nicotinamide adenine dinucleotide  (cytosol)
   Genes: BACHE_RS06680
   MetaNetX MNXR27712

19. 11-methyl-dodecanoyl-ACPmalonyl-[acyl-carrier-protein] C-acyltransferase (decarboxylating) (3OAS11M12), EC 2.3.1.41
   11-methyl-dodecanoyl-ACP + proton + Malonyl-[acyl-carrier protein] -> 13-methyl-3-oxo-tetra-decanoyl-ACP + acyl carrier protein + Carbon dioxide  (cytosol)
   Genes: BACHE_RS02820 and (BACHE_RS08030 or BACHE_RS14625 or BACHE_RS01055)
   MetaNetX MNXR47565

20. 13-methyl-3-oxo-tetra-decanoyl-ACPNADP+ oxidoreductase (3OAR13M14), EC 1.1.1.100
   13-methyl-3-oxo-tetra-decanoyl-ACP + proton + Nicotinamide adenine dinucleotide phosphate - reduced <-> 13-methyl-3-hydroxy-tetra-decanoyl-ACP + Nicotinamide adenine dinucleotide phosphate  (cytosol)
   Genes: BACHE_RS05625 or BACHE_RS14620
   MetaNetX MNXR27675

21. 13-methyl-3-hydroxy-tetra-decanoyl-ACP hydro-lyase (3HAD13M14), EC 4.2.1.59
   13-methyl-3-hydroxy-tetra-decanoyl-ACP -> 13-methyl-trans-tetra-dec-2-enoyl-ACP + Water  (cytosol)
   MetaNetX MNXR27676

22. 13-methyl-trans-tetra-dec-2-enoyl-ACPNAD+ oxidoreductase (A-specific) (EAR13M14x), EC 1.3.1.9
   13-methyl-trans-tetra-dec-2-enoyl-ACP + proton + Nicotinamide adenine dinucleotide - reduced -> 13-methyl-tetra-decanoyl-ACP + Nicotinamide adenine dinucleotide  (cytosol)
   Genes: BACHE_RS06680
   MetaNetX MNXR27717

23. 13-methyl-tetra-decanoyl-ACPmalonyl-[acyl-carrier-protein] C-acyltransferase (decarboxylating) (3OAS13M14), EC 2.3.1.41
   13-methyl-tetra-decanoyl-ACP + proton + Malonyl-[acyl-carrier protein] -> 15-methyl-3-oxo-hexa-decanoyl-ACP + acyl carrier protein + Carbon dioxide  (cytosol)
   Genes: BACHE_RS02820 and (BACHE_RS01055 or BACHE_RS08030 or BACHE_RS14625)
   MetaNetX MNXR47566

24. 15-methyl-3-oxo-hexa-decanoyl-ACPNADP+ oxidoreductase (3OAR15M16), EC 1.1.1.100
   15-methyl-3-oxo-hexa-decanoyl-ACP + proton + Nicotinamide adenine dinucleotide phosphate - reduced <-> 15-methyl-3-hydroxy-hexa-decanoyl-ACP + Nicotinamide adenine dinucleotide phosphate  (cytosol)
   Genes: BACHE_RS05625 or BACHE_RS14620
   MetaNetX MNXR27679

25. 15-methyl-3-hydroxy-hexa-decanoyl-ACP hydro-lyase (3HAD15M16), EC 4.2.1.59
   15-methyl-3-hydroxy-hexa-decanoyl-ACP -> 15-methyl-trans-hexa-dec-2-enoyl-ACP + Water  (cytosol)
   MetaNetX MNXR27680

26. 15-methyl-trans-hexa-dec-2-enoyl-ACPNAD+ oxidoreductase (A-specific) (EAR15M16x), EC 1.3.1.9
   15-methyl-trans-hexa-dec-2-enoyl-ACP + proton + Nicotinamide adenine dinucleotide - reduced -> 15-methyl-hexa-decanoyl-ACP + Nicotinamide adenine dinucleotide  (cytosol)
   Genes: BACHE_RS06680
   MetaNetX MNXR27718

27. 12-methyl-tridecanoyl-ACPmalonyl-[acyl-carrier-protein] C-acyltransferase (decarboxylating) (3OAS12M13), EC 2.3.1.41
   12-methyl-tridecanoyl-ACP + proton + Malonyl-[acyl-carrier protein] -> 14-methyl-3-oxo-pentadecanoyl-ACP + acyl carrier protein + Carbon dioxide  (cytosol)
   Genes: (BACHE_RS01055 or BACHE_RS14625 or BACHE_RS08030) and BACHE_RS02820
   MetaNetX MNXR47573

28. 14-methyl-3-oxo-pentadecanoyl-ACPNADP+ oxidoreductase (3OAR14M15), EC 1.1.1.100
   14-methyl-3-oxo-pentadecanoyl-ACP + proton + Nicotinamide adenine dinucleotide phosphate - reduced <-> 14-methyl-3-hydroxy-pentadecanoyl-ACP + Nicotinamide adenine dinucleotide phosphate  (cytosol)
   Genes: BACHE_RS14620 or BACHE_RS05625
   MetaNetX MNXR27704

29. 3-oxoacyl-[acyl-carrier-protein] synthase (n-C16:0) (3OAS160), EC 2.3.1.41
   proton + Malonyl-[acyl-carrier protein] + Myristoyl-ACP (n-C14:0ACP) -> 3-Oxohexadecanoyl-[acyl-carrier protein] + acyl carrier protein + Carbon dioxide  (cytosol)
   Genes: BACHE_RS02820 and (BACHE_RS14625 or BACHE_RS08030 or BACHE_RS01055)
   MetaNetX MNXR81383

30. 3-oxoacyl-[acyl-carrier-protein] reductase (n-C16:0) (3OAR160), EC 1.1.1.100
   3-Oxohexadecanoyl-[acyl-carrier protein] + proton + Nicotinamide adenine dinucleotide phosphate - reduced <-> R-3-hydroxypalmitoyl-[acyl-carrier protein] + Nicotinamide adenine dinucleotide phosphate  (cytosol)
   Genes: BACHE_RS05625 or BACHE_RS14620
   MetaNetX MNXR68186

31. 3-oxoacyl-[acyl-carrier-protein] synthase (n-C18:0) (3OAS180), EC 2.3.1.41
   proton + Malonyl-[acyl-carrier protein] + Palmitoyl-ACP (n-C16:0ACP) -> 3-Oxooctadecanoyl-[acyl-carrier protein] + acyl carrier protein + Carbon dioxide  (cytosol)
   Genes: (BACHE_RS08030 or BACHE_RS14625 or BACHE_RS01055) and BACHE_RS02820
   MetaNetX MNXR79893

32. 3-oxoacyl-[acyl-carrier-protein] reductase (n-C18:0) (3OAR180), EC 1.1.1.100
   3-Oxooctadecanoyl-[acyl-carrier protein] + proton + Nicotinamide adenine dinucleotide phosphate - reduced <-> (R)-3-Hydroxyoctadecanoyl-[acyl-carrier protein] + Nicotinamide adenine dinucleotide phosphate  (cytosol)
   Genes: BACHE_RS14620 or BACHE_RS05625
   MetaNetX MNXR27735

33. 2-methylpropionyl-ACPmalonyl-[acyl-carrier-protein] C-acyltransferase (decarboxylating) (3OAS2M3), EC 2.3.1.41
   2-methylpropionyl-ACP,isobutyryl-ACP + proton + Malonyl-[acyl-carrier protein] -> 4-methyl-3-oxo-pentanoyl-ACP + acyl carrier protein + Carbon dioxide  (cytosol)
   Genes: (BACHE_RS01055 or BACHE_RS14625 or BACHE_RS08030) and BACHE_RS02820
   MetaNetX MNXR47568

34. 4-methyl-3-oxo-pentanoyl-ACPNADP+ oxidoreductase (3OAR4M5), EC 1.1.1.100
   4-methyl-3-oxo-pentanoyl-ACP + proton + Nicotinamide adenine dinucleotide phosphate - reduced <-> 4-methyl-3-hydroxy-pentanoyl-ACP + Nicotinamide adenine dinucleotide phosphate  (cytosol)
   Genes: BACHE_RS14620 or BACHE_RS05625
   MetaNetX MNXR27684

35. 3-methylbutanoyl-ACPmalonyl-[acyl-carrier-protein] C-acyltransferase (decarboxylating) (3OAS3M4), EC 2.3.1.41
   3-methylbutanoyl-ACP,isovaleryl-ACP + proton + Malonyl-[acyl-carrier protein] -> 5-methyl-3-oxo-hexanoyl-ACP + acyl carrier protein + Carbon dioxide  (cytosol)
   Genes: BACHE_RS02820 and (BACHE_RS01055 or BACHE_RS14625 or BACHE_RS08030)
   MetaNetX MNXR47561

36. 5-methyl-3-oxo-hexanoyl-ACPNADP+ oxidoreductase (3OAR5M6), EC 1.1.1.100
   5-methyl-3-oxo-hexanoyl-ACP + proton + Nicotinamide adenine dinucleotide phosphate - reduced <-> 5-methyl-3-hydroxy-hexanoyl-ACP + Nicotinamide adenine dinucleotide phosphate  (cytosol)
   Genes: BACHE_RS14620 or BACHE_RS05625
   MetaNetX MNXR27659

37. 5-methyl-3-hydroxy-hexanoyl-ACP hydro-lyase (3HAD5M6), EC 4.2.1.59
   5-methyl-3-hydroxy-hexanoyl-ACP -> 5-methyl-trans-hex-2-enoyl-ACP + Water  (cytosol)
   MetaNetX MNXR27660

38. 5-methyl-trans-hex-2-enoyl-ACPNAD+ oxidoreductase (A-specific) (EAR5M6x), EC 1.3.1.9
   5-methyl-trans-hex-2-enoyl-ACP + proton + Nicotinamide adenine dinucleotide - reduced -> 5-methyl-hexanoyl-ACP + Nicotinamide adenine dinucleotide  (cytosol)
   Genes: BACHE_RS06680
   MetaNetX MNXR27713

39. 5-methyl-hexanoyl-ACPmalonyl-[acyl-carrier-protein] C-acyltransferase (decarboxylating) (3OAS5M6), EC 2.3.1.41
   5-methyl-hexanoyl-ACP + proton + Malonyl-[acyl-carrier protein] -> 7-methyl-3-oxo-octanoyl-ACP + acyl carrier protein + Carbon dioxide  (cytosol)
   Genes: (BACHE_RS14625 or BACHE_RS08030 or BACHE_RS01055) and BACHE_RS02820
   MetaNetX MNXR47562

40. 7-methyl-3-oxo-octanoyl-ACPNADP+ oxidoreductase (3OAR7M8), EC 1.1.1.100
   7-methyl-3-oxo-octanoyl-ACP + proton + Nicotinamide adenine dinucleotide phosphate - reduced <-> 7-methyl-3-hydroxy-octanoyl-ACP + Nicotinamide adenine dinucleotide phosphate  (cytosol)
   Genes: BACHE_RS14620 or BACHE_RS05625
   MetaNetX MNXR27663

41. 7-methyl-3-hydroxy-octanoyl-ACP hydro-lyase (3HAD7M8), EC 4.2.1.59
   7-methyl-3-hydroxy-octanoyl-ACP -> 7-methyl-trans-oct-2-enoyl-ACP + Water  (cytosol)
   MetaNetX MNXR27664

42. 7-methyl-trans-oct-2-enoyl-ACPNAD+ oxidoreductase (A-specific) (EAR7M8x), EC 1.3.1.9
   7-methyl-trans-oct-2-enoyl-ACP + proton + Nicotinamide adenine dinucleotide - reduced -> 7-methyl-octanoyl-ACP + Nicotinamide adenine dinucleotide  (cytosol)
   Genes: BACHE_RS06680
   MetaNetX MNXR27714

43. 7-methyl-octanoyl-ACPmalonyl-[acyl-carrier-protein] C-acyltransferase (decarboxylating) (3OAS7M8), EC 2.3.1.41
   7-methyl-octanoyl-ACP + proton + Malonyl-[acyl-carrier protein] -> 9-methyl-3-oxo-decanoyl-ACP + acyl carrier protein + Carbon dioxide  (cytosol)
   Genes: (BACHE_RS14625 or BACHE_RS08030 or BACHE_RS01055) and BACHE_RS02820
   MetaNetX MNXR47563

44. 9-methyl-3-oxo-decanoyl-ACPNADP+ oxidoreductase (3OAR9M10), EC 1.1.1.100
   9-methyl-3-oxo-decanoyl-ACP + proton + Nicotinamide adenine dinucleotide phosphate - reduced <-> 9-methyl-3-hydroxy-decanoyl-ACP + Nicotinamide adenine dinucleotide phosphate  (cytosol)
   Genes: BACHE_RS05625 or BACHE_RS14620
   MetaNetX MNXR27667

45. 9-methyl-3-hydroxy-decanoyl-ACP hydro-lyase (3HAD9M10), EC 4.2.1.59
   9-methyl-3-hydroxy-decanoyl-ACP -> 9-methyl-trans-dec-2-enoyl-ACP + Water  (cytosol)
   MetaNetX MNXR27668

46. 9-methyl-trans-dec-2-enoyl-ACPNAD+ oxidoreductase (A-specific) (EAR9M10x), EC 1.3.1.9
   9-methyl-trans-dec-2-enoyl-ACP + proton + Nicotinamide adenine dinucleotide - reduced -> 9-methyl-decanoyl-ACP + Nicotinamide adenine dinucleotide  (cytosol)
   Genes: BACHE_RS06680
   MetaNetX MNXR27715

47. 9-methyl-decanoyl-ACPmalonyl-[acyl-carrier-protein] C-acyltransferase (decarboxylating) (3OAS9M10), EC 2.3.1.41
   9-methyl-decanoyl-ACP + proton + Malonyl-[acyl-carrier protein] -> 11-methyl-3-oxo-dodecanoyl-ACP + acyl carrier protein + Carbon dioxide  (cytosol)
   Genes: (BACHE_RS01055 or BACHE_RS08030 or BACHE_RS14625) and BACHE_RS02820
   MetaNetX MNXR47564

48. 11-methyl-3-oxo-dodecanoyl-ACPNADP+ oxidoreductase (3OAR11M12), EC 1.1.1.100
   11-methyl-3-oxo-dodecanoyl-ACP + proton + Nicotinamide adenine dinucleotide phosphate - reduced <-> 11-methyl-3-hydroxy-dodecanoyl-ACP + Nicotinamide adenine dinucleotide phosphate  (cytosol)
   Genes: BACHE_RS05625 or BACHE_RS14620
   MetaNetX MNXR27671

49. 11-methyl-3-hydroxy-dodecanoyl-ACP hydro-lyase (3HAD11M12), EC 4.2.1.59
   11-methyl-3-hydroxy-dodecanoyl-ACP -> 11-methyl-trans-dodec-2-enoyl-ACP + Water  (cytosol)
   MetaNetX MNXR27672

50. 11-methyl-trans-dodec-2-enoyl-ACPNAD+ oxidoreductase (A-specific) (EAR11M12x), EC 1.3.1.9
   11-methyl-trans-dodec-2-enoyl-ACP + proton + Nicotinamide adenine dinucleotide - reduced -> 11-methyl-dodecanoyl-ACP + Nicotinamide adenine dinucleotide  (cytosol)
   Genes: BACHE_RS06680
   MetaNetX MNXR27716

51. 4-methyl-3-oxo-hexanoyl-ACPmalonyl-[acyl-carrier-protein] C-acyltransferase (decarboxylating) (3OAS4M3O6), EC 2.3.1.41
   2-methylbutanoyl-ACP,2-methylbutyryl-ACP + proton + Malonyl-[acyl-carrier protein] -> 4-methyl-3-oxo-hexanoyl-ACP + acyl carrier protein + Carbon dioxide  (cytosol)
   Genes: BACHE_RS02820 and (BACHE_RS08030 or BACHE_RS14625 or BACHE_RS01055)
   MetaNetX MNXR47554

52. 4-methyl-3-oxo-hexanoyl-ACPNADP+ oxidoreductase (3OAR4M6), EC 1.1.1.100
   4-methyl-3-oxo-hexanoyl-ACP + proton + Nicotinamide adenine dinucleotide phosphate - reduced <-> 4-methyl-3-hydroxy-hexanoyl-ACP + Nicotinamide adenine dinucleotide phosphate  (cytosol)
   Genes: BACHE_RS14620 or BACHE_RS05625
   MetaNetX MNXR27634

53. 4-methyl-3-hydroxy-hexanoyl-ACP hydro-lyase (3HAD4M6), EC 4.2.1.59
   4-methyl-3-hydroxy-hexanoyl-ACP -> 4-methyl-trans-hex-2-enoyl-ACP + Water  (cytosol)
   MetaNetX MNXR27635

54. 4-methyl-trans-hex-2-enoyl-ACPNAD+ oxidoreductase (A-specific) (EAR4M6x), EC 1.3.1.9
   4-methyl-trans-hex-2-enoyl-ACP + proton + Nicotinamide adenine dinucleotide - reduced -> 4-methyl-hexanoyl-ACP + Nicotinamide adenine dinucleotide  (cytosol)
   Genes: BACHE_RS06680
   MetaNetX MNXR27707

55. 4-methyl-hexanoyl-ACPmalonyl-[acyl-carrier-protein] C-acyltransferase (decarboxylating) (3OAS4M6), EC 2.3.1.41
   4-methyl-hexanoyl-ACP + proton + Malonyl-[acyl-carrier protein] -> 6-methyl-3-oxo-octanoyl-ACP + acyl carrier protein + Carbon dioxide  (cytosol)
   Genes: BACHE_RS02820 and (BACHE_RS08030 or BACHE_RS14625 or BACHE_RS01055)
   MetaNetX MNXR47555

56. 6-methyl-3-oxo-octanoyl-ACPNADP+ oxidoreductase (3OAR6M8), EC 1.1.1.100
   6-methyl-3-oxo-octanoyl-ACP + proton + Nicotinamide adenine dinucleotide phosphate - reduced <-> 6-methyl-3-hydroxy-octanoyl-ACP + Nicotinamide adenine dinucleotide phosphate  (cytosol)
   Genes: BACHE_RS14620 or BACHE_RS05625
   MetaNetX MNXR27638

57. 6-methyl-3-hydroxy-octanoyl-ACP hydro-lyase (3HAD6M8), EC 4.2.1.59
   6-methyl-3-hydroxy-octanoyl-ACP -> 6-methyl-trans-oct-2-enoyl-ACP + Water  (cytosol)
   MetaNetX MNXR27639

58. 6-methyl-trans-oct-2-enoyl-ACPNAD+ oxidoreductase (A-specific) (EAR6M8x), EC 1.3.1.9
   6-methyl-trans-oct-2-enoyl-ACP + proton + Nicotinamide adenine dinucleotide - reduced -> 6-methyl-octanoyl-ACP + Nicotinamide adenine dinucleotide  (cytosol)
   Genes: BACHE_RS06680
   MetaNetX MNXR27708

59. 6-methyl-octanoyl-ACPmalonyl-[acyl-carrier-protein] C-acyltransferase (decarboxylating) (3OAS6M8), EC 2.3.1.41
   6-methyl-octanoyl-ACP + proton + Malonyl-[acyl-carrier protein] -> 8-methyl-3-oxo-decanoyl-ACP + acyl carrier protein + Carbon dioxide  (cytosol)
   Genes: BACHE_RS02820 and (BACHE_RS08030 or BACHE_RS14625 or BACHE_RS01055)
   MetaNetX MNXR47556

60. 8-methyl-3-oxo-decanoyl-ACPNADP+ oxidoreductase (3OAR8M10), EC 1.1.1.100
   8-methyl-3-oxo-decanoyl-ACP + proton + Nicotinamide adenine dinucleotide phosphate - reduced <-> 8-methyl-3-hydroxy-decanoyl-ACP + Nicotinamide adenine dinucleotide phosphate  (cytosol)
   Genes: BACHE_RS14620 or BACHE_RS05625
   MetaNetX MNXR27642

61. 8-methyl-3-hydroxy-decanoyl-ACP hydro-lyase (3HAD8M10), EC 4.2.1.59
   8-methyl-3-hydroxy-decanoyl-ACP -> 8-methyl-trans-dec-2-enoyl-ACP + Water  (cytosol)
   MetaNetX MNXR27643

62. 8-methyl-trans-dec-2-enoyl-ACPNAD+ oxidoreductase (A-specific) (EAR8M10x), EC 1.3.1.9
   8-methyl-trans-dec-2-enoyl-ACP + proton + Nicotinamide adenine dinucleotide - reduced -> 8-methyl-decanoyl-ACP + Nicotinamide adenine dinucleotide  (cytosol)
   Genes: BACHE_RS06680
   MetaNetX MNXR27709

63. 8-methyl-decanoyl-ACPmalonyl-[acyl-carrier-protein] C-acyltransferase (decarboxylating) (3OAS8M10), EC 2.3.1.41
   8-methyl-decanoyl-ACP + proton + Malonyl-[acyl-carrier protein] -> 10-methyl-3-oxo-dodecanoyl-ACP + acyl carrier protein + Carbon dioxide  (cytosol)
   Genes: (BACHE_RS14625 or BACHE_RS08030 or BACHE_RS01055) and BACHE_RS02820
   MetaNetX MNXR47557

64. 10-methyl-3-oxo-dodecanoyl-ACPNADP+ oxidoreductase (3OAR10M12), EC 1.1.1.100
   10-methyl-3-oxo-dodecanoyl-ACP + proton + Nicotinamide adenine dinucleotide phosphate - reduced <-> 10-methyl-3-hydroxy-dodecanoyl-ACP + Nicotinamide adenine dinucleotide phosphate  (cytosol)
   Genes: BACHE_RS14620 or BACHE_RS05625
   MetaNetX MNXR27646

65. 10-methyl-3-hydroxy-dodecanoyl-ACP hydro-lyase (3HAD10M12), EC 4.2.1.59
   10-methyl-3-hydroxy-dodecanoyl-ACP -> 10-methyl-trans-dodec-2-enoyl-ACP + Water  (cytosol)
   MetaNetX MNXR27647

66. 10-methyl-trans-dodec-2-enoyl-ACPNAD+ oxidoreductase (A-specific) (EAR10M12x), EC 1.3.1.9
   10-methyl-trans-dodec-2-enoyl-ACP + proton + Nicotinamide adenine dinucleotide - reduced -> 10-methyl-dodecanoyl-ACP + Nicotinamide adenine dinucleotide  (cytosol)
   Genes: BACHE_RS06680
   MetaNetX MNXR27710

67. 4-methyl-pentanoyl-ACPmalonyl-[acyl-carrier-protein] C-acyltransferase (decarboxylating) (3OAS4M5), EC 2.3.1.41
   4-methyl-pentanoyl-ACP + proton + Malonyl-[acyl-carrier protein] -> 6-methyl-3-oxo-heptanoyl-ACP + acyl carrier protein + Carbon dioxide  (cytosol)
   Genes: BACHE_RS02820 and (BACHE_RS01055 or BACHE_RS08030 or BACHE_RS14625)
   MetaNetX MNXR47569

68. 6-methyl-3-oxo-heptanoyl-ACPNADP+ oxidoreductase (3OAR6M7), EC 1.1.1.100
   6-methyl-3-oxo-heptanoyl-ACP + proton + Nicotinamide adenine dinucleotide phosphate - reduced <-> 6-methyl-3-hydroxy-heptanoyl-ACP + Nicotinamide adenine dinucleotide phosphate  (cytosol)
   Genes: BACHE_RS14620 or BACHE_RS05625
   MetaNetX MNXR27688

69. 3-oxoacyl-[acyl-carrier-protein] synthase (n-C6:0) (3OAS60), EC 2.3.1.41
   Butyryl-ACP (n-C4:0ACP) + proton + Malonyl-[acyl-carrier protein] -> 3-Oxohexanoyl-[acyl-carrier protein] + acyl carrier protein + Carbon dioxide  (cytosol)
   Genes: (BACHE_RS14625 or BACHE_RS08030 or BACHE_RS01055) and BACHE_RS02820
   MetaNetX MNXR81385

70. 3-oxoacyl-[acyl-carrier-protein] reductase (n-C6:0) (3OAR60), EC 1.1.1.100
   3-Oxohexanoyl-[acyl-carrier protein] + proton + Nicotinamide adenine dinucleotide phosphate - reduced <-> (R)-3-Hydroxyhexanoyl-[acyl-carrier protein] + Nicotinamide adenine dinucleotide phosphate  (cytosol)
   Genes: BACHE_RS14620 or BACHE_RS05625
   MetaNetX MNXR68190

71. 6-methyl-heptanoyl-ACPmalonyl-[acyl-carrier-protein] C-acyltransferase (decarboxylating) (3OAS6M7), EC 2.3.1.41
   6-methyl-heptanoyl-ACP + proton + Malonyl-[acyl-carrier protein] -> 8-methyl-3-oxo-nonanoyl-ACP + acyl carrier protein + Carbon dioxide  (cytosol)
   Genes: (BACHE_RS01055 or BACHE_RS14625 or BACHE_RS08030) and BACHE_RS02820
   MetaNetX MNXR47570

72. 8-methyl-3-oxo-nonanoyl-ACPNADP+ oxidoreductase (3OAR8M9), EC 1.1.1.100
   8-methyl-3-oxo-nonanoyl-ACP + proton + Nicotinamide adenine dinucleotide phosphate - reduced <-> 8-methyl-3-hydroxy-nonanoyl-ACP + Nicotinamide adenine dinucleotide phosphate  (cytosol)
   Genes: BACHE_RS05625 or BACHE_RS14620
   MetaNetX MNXR27692

73. 3-oxoacyl-[acyl-carrier-protein] synthase (n-C8:0) (3OAS80), EC 2.3.1.41
   proton + Hexanoyl-ACP (n-C6:0ACP) + Malonyl-[acyl-carrier protein] -> 3-Oxooctanoyl-[acyl-carrier protein] + acyl carrier protein + Carbon dioxide  (cytosol)
   Genes: (BACHE_RS14625 or BACHE_RS08030 or BACHE_RS01055) and BACHE_RS02820
   MetaNetX MNXR81386

74. 3-oxoacyl-[acyl-carrier-protein] reductase (n-C8:0) (3OAR80), EC 1.1.1.100
   3-Oxooctanoyl-[acyl-carrier protein] + proton + Nicotinamide adenine dinucleotide phosphate - reduced <-> (R)-3-Hydroxyoctanoyl-[acyl-carrier protein] + Nicotinamide adenine dinucleotide phosphate  (cytosol)
   Genes: BACHE_RS05625 or BACHE_RS14620
   MetaNetX MNXR68191

75. 8-methyl-nonanoyl-ACPmalonyl-[acyl-carrier-protein] C-acyltransferase (decarboxylating) (3OAS8M9), EC 2.3.1.41
   8-methyl-nonanoyl-ACP + proton + Malonyl-[acyl-carrier protein] -> 10-methyl-3-oxo-undecanoyl-ACP + acyl carrier protein + Carbon dioxide  (cytosol)
   Genes: BACHE_RS02820 and (BACHE_RS01055 or BACHE_RS08030 or BACHE_RS14625)
   MetaNetX MNXR47571

76. 10-methyl-3-oxo-undecanoyl-ACPNADP+ oxidoreductase (3OAR10M11), EC 1.1.1.100
   10-methyl-3-oxo-undecanoyl-ACP + proton + Nicotinamide adenine dinucleotide phosphate - reduced <-> 10-methyl-3-hydroxy-undecanoyl-ACP + Nicotinamide adenine dinucleotide phosphate  (cytosol)
   Genes: BACHE_RS05625 or BACHE_RS14620
   MetaNetX MNXR27696

77. beta-ketoacyl-ACP synthase (KAS14), EC 2.3.1.41
   Acetyl-ACP + proton + Malonyl-[acyl-carrier protein] -> acyl carrier protein + Acetoacetyl-ACP + Carbon dioxide  (cytosol)
   Genes: BACHE_RS02820 and (BACHE_RS01055 or BACHE_RS08030 or BACHE_RS14625)
   MetaNetX MNXR83172

78. 3-oxoacyl-[acyl-carrier-protein] reductase (n-C4:0) (3OAR40), EC 1.1.1.100
   Acetoacetyl-ACP + proton + Nicotinamide adenine dinucleotide phosphate - reduced <-> (3R)-3-Hydroxyacyl-[acyl-carrier protein] + Nicotinamide adenine dinucleotide phosphate  (cytosol)
   Genes: BACHE_RS14620 or BACHE_RS05625
   MetaNetX MNXR74285

79. 10-methyl-trans-undec-2-enoyl-ACPNAD+ oxidoreductase (A-specific) (EAR10M11x), EC 1.3.1.9
   10-methyl-trans-undec-2-enoyl-ACP + proton + Nicotinamide adenine dinucleotide - reduced -> 10-methyl-undecanoyl-ACP + Nicotinamide adenine dinucleotide  (cytosol)
   Genes: BACHE_RS06680
   MetaNetX MNXR27722

80. enoyl-[acyl-carrier-protein] reductase (NADH) (n-C12:0) (EAR120x), EC 1.3.1.9
   proton + Nicotinamide adenine dinucleotide - reduced + trans-Dodec-2-enoyl-[acyl-carrier protein] -> Dodecanoyl-ACP (n-C12:0ACP) + Nicotinamide adenine dinucleotide  (cytosol)
   Genes: BACHE_RS06680
   MetaNetX MNXR68770

81. 12-methyl-trans-tridec-2-enoyl-ACPNAD+ oxidoreductase (A-specific) (EAR12M13x), EC 1.3.1.9
   12-methyl-trans-tridec-2-enoyl-ACP + proton + Nicotinamide adenine dinucleotide - reduced -> 12-methyl-tridecanoyl-ACP + Nicotinamide adenine dinucleotide  (cytosol)
   Genes: BACHE_RS06680
   MetaNetX MNXR27723

82. enoyl-[acyl-carrier-protein] reductase (NADH) (n-C14:0) (EAR140x), EC 1.3.1.9
   proton + Nicotinamide adenine dinucleotide - reduced + trans-Tetradec-2-enoyl-[acyl-carrier protein] -> Myristoyl-ACP (n-C14:0ACP) + Nicotinamide adenine dinucleotide  (cytosol)
   Genes: BACHE_RS06680
   MetaNetX MNXR68773

83. 14-methyl-trans-pentadec-2-enoyl-ACPNAD+ oxidoreductase (A-specific) (EAR14M15x), EC 1.3.1.9
   14-methyl-trans-pentadec-2-enoyl-ACP + proton + Nicotinamide adenine dinucleotide - reduced -> 14-methyl-pentadecanoyl-ACP + Nicotinamide adenine dinucleotide  (cytosol)
   Genes: BACHE_RS06680
   MetaNetX MNXR27724

84. enoyl-[acyl-carrier-protein] reductase (NADH) (n-C16:0) (EAR160x), EC 1.3.1.9
   proton + Nicotinamide adenine dinucleotide - reduced + trans-Hexadec-2-enoyl-[acyl-carrier protein] -> Nicotinamide adenine dinucleotide + Palmitoyl-ACP (n-C16:0ACP)  (cytosol)
   Genes: BACHE_RS06680
   MetaNetX MNXR74372

85. enoyl-[acyl-carrier-protein] reductase (NADH) (n-C18:0) (EAR180x), EC 1.3.1.9
   proton + Nicotinamide adenine dinucleotide - reduced + trans-octadec-2-enoyl-[acyl-carrier protein] -> Nicotinamide adenine dinucleotide + Octadecanoyl-ACP (n-C18:0ACP)  (cytosol)
   Genes: BACHE_RS06680
   MetaNetX MNXR27738

86. enoyl-[acyl-carrier-protein] reductase (NADH) (n-C4:0) (EAR40x), EC 1.3.1.9
   But-2-enoyl-[acyl-carrier protein] + proton + Nicotinamide adenine dinucleotide - reduced -> Butyryl-ACP (n-C4:0ACP) + Nicotinamide adenine dinucleotide  (cytosol)
   Genes: BACHE_RS06680

87. 4-methyl-trans-pent-2-enoyl-ACPNAD+ oxidoreductase (A-specific) (EAR4M5x), EC 1.3.1.9
   4-methyl-trans-pent-2-enoyl-ACP + proton + Nicotinamide adenine dinucleotide - reduced -> 4-methyl-pentanoyl-ACP + Nicotinamide adenine dinucleotide  (cytosol)
   Genes: BACHE_RS06680
   MetaNetX MNXR27719

88. enoyl-[acyl-carrier-protein] reductase (NADH) (n-C6:0) (EAR60x), EC 1.3.1.9
   proton + Nicotinamide adenine dinucleotide - reduced + trans-Hex-2-enoyl-[acyl-carrier protein] -> Hexanoyl-ACP (n-C6:0ACP) + Nicotinamide adenine dinucleotide  (cytosol)
   Genes: BACHE_RS06680
   MetaNetX MNXR68780

89. 6-methyl-trans-hept-2-enoyl-ACPNAD+ oxidoreductase (A-specific) (EAR6M7x), EC 1.3.1.9
   6-methyl-trans-hept-2-enoyl-ACP + proton + Nicotinamide adenine dinucleotide - reduced -> 6-methyl-heptanoyl-ACP + Nicotinamide adenine dinucleotide  (cytosol)
   Genes: BACHE_RS06680
   MetaNetX MNXR27720

90. enoyl-[acyl-carrier-protein] reductase (NADH) (n-C8:0) (EAR80x), EC 1.3.1.9
   proton + Nicotinamide adenine dinucleotide - reduced + trans-Oct-2-enoyl-[acyl-carrier protein] -> Nicotinamide adenine dinucleotide + Octanoyl-ACP (n-C8:0ACP)  (cytosol)
   Genes: BACHE_RS06680
   MetaNetX MNXR68782

91. 8-methyl-trans-non-2-enoyl-ACPNAD+ oxidoreductase (A-specific) (EAR8M9x), EC 1.3.1.9
   8-methyl-trans-non-2-enoyl-ACP + proton + Nicotinamide adenine dinucleotide - reduced -> 8-methyl-nonanoyl-ACP + Nicotinamide adenine dinucleotide  (cytosol)
   Genes: BACHE_RS06680
   MetaNetX MNXR27721

92. Fatty-Acid- Coenzyme A Ligase (Tetradecanoate) (FACOAL140i), EC 6.2.1.3
   ATP + Coenzyme A + tetradecanoate (n-C14:0) -> AMP + Diphosphate + Tetradecanoyl-CoA (n-C14:0CoA)  (cytosol)
   Genes: BACHE_RS11095 or BACHE_RS04515 or BACHE_RS13465 or BACHE_RS02305 or BACHE_RS00085 or BACHE_RS10765

93. C160 Fatty Acid Activation (FACOAL160i), EC 6.2.1.3
   ATP + Coenzyme A + Hexadecanoate (n-C16:0) -> AMP + Palmitoyl-CoA (n-C16:0CoA) + Diphosphate  (cytosol)
   Genes: BACHE_RS00085 or BACHE_RS10765 or BACHE_RS02305 or BACHE_RS04515 or BACHE_RS13465 or BACHE_RS11095

94. Fatty-Acid- Coenzyme A Ligase (Hexadecenoate) (FACOAL161)
   ATP + Coenzyme A + Hexadecenoate (n-C16:1) <-> AMP + Hexadecenoyl-CoA (n-C16:1CoA) + Diphosphate  (cytosol)
   Genes: BACHE_RS11095 or BACHE_RS13465 or BACHE_RS04515 or BACHE_RS02305 or BACHE_RS10765 or BACHE_RS00085
   MetaNetX MNXR99156

95. C180 Fatty Acid Activation (FACOAL180i), EC 6.2.1.3
   ATP + Coenzyme A + octadecanoate (n-C18:0) -> AMP + Diphosphate + Stearoyl-CoA (n-C18:0CoA)  (cytosol)
   Genes: BACHE_RS10765 or BACHE_RS00085 or BACHE_RS02305 or BACHE_RS13465 or BACHE_RS04515 or BACHE_RS11095

96. C181 Fatty Acid Activation (FACOAL181i), EC 6.2.1.3
   ATP + Coenzyme A + octadecenoate (n-C18:1) -> AMP + Octadecenoyl-CoA (n-C18:1CoA) + Diphosphate  (cytosol)
   Genes: BACHE_RS11095 or BACHE_RS02305 or BACHE_RS10765 or BACHE_RS00085 or BACHE_RS04515 or BACHE_RS13465

97. fatty-acid--CoA ligase (ANTEISO15) (FACOALAI15), EC 6.2.1.3
   ATP + Coenzyme A + Fatty acid (Anteiso-C15:0) <-> fa4coa,Anteiso-C15:0 CoA Anteisopentadecanoyl-CoA + AMP + Diphosphate  (cytosol)
   Genes: BACHE_RS02305 or BACHE_RS10765 or BACHE_RS00085 or BACHE_RS04515 or BACHE_RS13465 or BACHE_RS11095
   MetaNetX MNXR27602

98. fatty-acid--CoA ligase (ANTEISO17) (FACOALAI17), EC 6.2.1.3
   ATP + Coenzyme A + Fatty acid (Anteiso-C17:0) <-> fa12coa,Anteiso-C17:0 CoA Anteisoheptadecanoyl-CoA + AMP + Diphosphate  (cytosol)
   Genes: BACHE_RS11095 or BACHE_RS00085 or BACHE_RS10765 or BACHE_RS02305 or BACHE_RS04515 or BACHE_RS13465
   MetaNetX MNXR27605

99. fatty-acid--CoA ligase (ISO14) (FACOALI14), EC 6.2.1.3
   ATP + Coenzyme A + Fatty acid (Iso-C14:0) <-> AMP + fa1coa,Iso-C14:0 CoA Isotetradecanoyl-CoA + Diphosphate  (cytosol)
   Genes: BACHE_RS11095 or BACHE_RS02305 or BACHE_RS10765 or BACHE_RS00085 or BACHE_RS13465 or BACHE_RS04515
   MetaNetX MNXR27601

100. fatty-acid--CoA ligase (ISO15) (FACOALI15), EC 6.2.1.3
   ATP + Coenzyme A + Fatty acid (Iso-C15:0) <-> AMP + fa3coa,Iso-C15:0 CoA Isopentadecanoyl-CoA + Diphosphate  (cytosol)
   Genes: BACHE_RS04515 or BACHE_RS13465 or BACHE_RS10765 or BACHE_RS00085 or BACHE_RS02305 or BACHE_RS11095
   MetaNetX MNXR27603

101. fatty-acid--CoA ligase (ISO16) (FACOALI16), EC 6.2.1.3
   ATP + Coenzyme A + Fatty acid (iso-C16:0) <-> AMP + fa6coa,Iso-C16:0 CoA Isohexadecanoyl-CoA + Diphosphate  (cytosol)
   Genes: BACHE_RS04515 or BACHE_RS13465 or BACHE_RS02305 or BACHE_RS00085 or BACHE_RS10765 or BACHE_RS11095
   MetaNetX MNXR27604

102. fatty-acid--CoA ligase (ISO17) (FACOALI17), EC 6.2.1.3
   ATP + Coenzyme A + Fatty acid (Iso-C17:0) <-> AMP + fa11coa, Iso-C17:0 CoA Isoheptadecanoyl-CoA + Diphosphate  (cytosol)
   Genes: BACHE_RS13465 or BACHE_RS04515 or BACHE_RS02305 or BACHE_RS00085 or BACHE_RS10765 or BACHE_RS11095
   MetaNetX MNXR27606